# Multi-process regulation > Programmed Cell Death (PCD) system > PCD suppressor (BI-1)

Organism: Solanum tuberosum
Source: MapMan bin assignment (PLAZA 5.0)

Genes assigned to this bin (1):
- PGSC0003DMG400026250

Identifier: 27.2.3
Parent bin: Multi-process regulation > Programmed Cell Death (PCD) system
